Plantibacter_sp__Leaf1_SEED_model (roschlec/phdproject): Taurine and hypotaurine metabolism
Organism: Plantibacter sp. Leaf1
4 reactions and 4 genes.
The model file names no subsystems; reactions are grouped by the subsystem or pathway that their identifiers have in BiGG, VMH, KEGG or MetaCyc, so a group may be only a fragment of its pathway.

- ATP + Acetate <=> ADP + Acetylphosphate in the cytosol_0. ATP:acetate phosphotransferase (EC 2.7.2.1, 2.7.2.15), encoded by fig|1735669.4.peg.373.
- Phosphate + Acetyl-CoA <=> CoA + Acetylphosphate in the cytosol_0. acetyl CoA phosphate acetyltransferase (EC 2.3.1.8), encoded by fig|1735669.4.peg.374.
- Phosphate + Sulfoacetaldehyde <=> Sulfite + Acetylphosphate in the cytosol_0. acetyl phosphate sulfite S acetyltransferase acyl phosphate hydrolysing 2 oxoethyl forming (EC 2.3.3.15), encoded by fig|1735669.4.peg.3538.
- L-Arginine + Taurine <=> Ornithine + Taurocyamine in the cytosol_0. L-arginine:taurine amidinotransferase (EC 2.1.4.1), encoded by fig|1735669.4.peg.1465.